Glycerolipid metabolism - Sinocyclocheilus grahami (golden-line barbel)
KEGG pathway sgh00561
Organism: Sinocyclocheilus grahami (golden-line barbel) (Eukaryotes > Animals > Fishes > Cypriniformes)
Derived from the reference map by orthology, which does not show that the pathway is active here.
Class: Metabolism > Lipid metabolism

## Triacylglycerol biosynthesis (module M00089, complete in this genome)
1) sn-Glycerol 3-phosphate => 1-Acyl-sn-glycerol 3-phosphate. sn-Glycerol 3-phosphate + Acyl-CoA <=> 1-Acyl-sn-glycerol 3-phosphate + CoA (R00851, EC 2.3.1.15). Catalysed by glycerol-3-phosphate O-acyltransferase 1/2: gpat2 (107550920), 107566297, 107581571; glycerol-3-phosphate O-acyltransferase 3/4: 107548269, 107558124, 107565109, 107567651, 107583403, gpat3 (107589233), gpat3 (107591752), agpat9l (107594581).
2) 1-Acyl-sn-glycerol 3-phosphate => Phosphatidate. Phosphatidate + CoA <=> 1-Acyl-sn-glycerol 3-phosphate + Acyl-CoA (R02241, EC 2.3.1.51). Catalysed by lysophosphatidate acyltransferase: agpat2 (107584579), 107585387; lysocardiolipin and lysophospholipid acyltransferase: lclat1 (107568033), 107601640; lysophospholipid acyltransferase 1/2: 107549076, 107553282, mboat2a (107563902), 107601827; lysophosphatidic acid acyltransferase / lysophosphatidylinositol acyltransferase: 107553196, agpat3 (107560981), 107602916, 107603003; lysophosphatidiate acyltransferase: 107564891, agpat5 (107568909).
3) Phosphatidate => 1,2-Diacyl-sn-glycerol. Phosphatidate + H2O <=> 1,2-Diacyl-sn-glycerol + Orthophosphate (R02239, EC 3.1.3.4). Catalysed by phospholipid phosphatase: 107558288, 107562545, 107569666, plpp1 (107571112), 107573347, plpp3 (107581462), 107586402, plpp2b (107593320), 107597805, 107599313, 107600189, ppap2d (107602726); phosphatidate phosphatase LPIN: 107554876, 107556641, 107582339, lpin2 (107584234), 107590921, lpin1b (107593263), 107594822; diacylglycerol diphosphate phosphatase / phosphatidate phosphatase: 107553701, 107562766, plpp4 (107564770), 107586127.
4) 1,2-Diacyl-sn-glycerol => Triacylglycerol. Triacylglycerol + CoA <=> 1,2-Diacyl-sn-glycerol + Acyl-CoA (R02251, EC 2.3.1.20). Catalysed by diacylglycerol O-acyltransferase 1: 107552801, 107557468, 107566613, dgat1b (107587805); diacylglycerol O-acyltransferase 2: 107578632, dgat2 (107588782), 107596103, mogat3 (107599198).

## Acylglycerol degradation (module M00098, complete in this genome)
1) Triacylglycerol => 1,2-Diacyl-sn-glycerol. Triacylglycerol + H2O <=> 1,2-Diacyl-sn-glycerol + Fatty acid (R02250, EC 3.1.1.3). Catalysed by bile salt-stimulated lipase: 107584549, 107584624; patatin-like phospholipase domain-containing protein 3: 107580453, 107592239; patatin-like phospholipase domain-containing protein 2: 107551437, 107577070; hepatic triacylglycerol lipase: 107552429, lipca (107585987); endothelial lipase: 107565987, 107599989.
2) 1,2-Diacyl-sn-glycerol => 1-Acylglycerol. 1,2-Diacyl-sn-glycerol + H2O <=> 1-Acylglycerol + Fatty acid (R02687, EC 3.1.1.3). Catalysed by bile salt-stimulated lipase: 107584549, 107584624; patatin-like phospholipase domain-containing protein 3: 107580453, 107592239; patatin-like phospholipase domain-containing protein 2: 107551437, 107577070; hepatic triacylglycerol lipase: 107552429, lipca; endothelial lipase: 107565987, 107599989.
3) 1-Acylglycerol => Glycerol. 1-Acylglycerol + H2O <=> Glycerol + Fatty acid (R01351, EC 3.1.1.23). Catalysed by acylglycerol lipase: 107556473, mgll (107591787); abhydrolase domain-containing protein 16A: 107551661, abhd16a (107582042).

## Further reactions
- Glycerol => sn-Glycerol 3-phosphate. ATP + Glycerol <=> ADP + sn-Glycerol 3-phosphate (R00847, EC 2.7.1.30). Catalysed by glycerol kinase: gk (107552382), 107588860.
- 1-Acylglycerol => 1-Acyl-sn-glycerol 3-phosphate. ATP + 1-Acylglycerol <=> ADP + 1-Acyl-sn-glycerol 3-phosphate (R02757, EC 2.7.1.94). Catalysed by acylglycerol kinase: agk (107596952).
- 1-Acylglycerol => 1,2-Diacyl-sn-glycerol. Acyl-CoA + 1-Acylglycerol <=> CoA + 1,2-Diacyl-sn-glycerol (R03755, EC 2.3.1.22). Catalysed by 2-acylglycerol O-acyltransferase 2: 107566544, mogat3a (107572974), 107579037, 107589716.
- 1,2-Diacyl-sn-glycerol => Phosphatidate. ATP + 1,2-Diacyl-sn-glycerol <=> ADP + Phosphatidate (R02240, EC 2.7.1.107). Catalysed by diacylglycerol kinase (ATP): 107549042, dgkh (107549907), 107551861, 107553311, 107554592, 107555039, 107555347, dgkab (107557545), 107559959, dgkza (107560113), 107561307, 107562901, 107569712, 107581052, 107584029, dgkb (107586980), 107587098, 107588135, dgke (107591925), 107594021, 107595737, dgkd (107600822).
- Digalactosyl-diacylglycerol => 1,2-Diacyl-3-beta-D-galactosyl-sn-glycerol. Digalactosyl-diacylglycerol + H2O <=> 1,2-Diacyl-3-beta-D-galactosyl-sn-glycerol + D-Galactose (R04470, EC 3.2.1.22). Catalysed by alpha-galactosidase: gla (107593238).
- Triacylglycerol => Fatty acid + 1,2-Diacyl-sn-glycerol. Glycerol + Fatty acid <=> Triacylglycerol (R01350, EC 3.1.1.34). Catalysed by lipoprotein lipase: 107552720, 107561901, 107561902, 107588077, 107588078, lplb (107596239).
- 1-Acylglycerol => 1,2-Diacyl-sn-glycerol. 2,3-Dehydroacyl-CoA + 1-Acylglycerol <=> CoA + 1,2-Diacyl-sn-glycerol (R03756, EC 2.3.1.22). Catalysed by 2-acylglycerol O-acyltransferase 2: 107566544, mogat3a, 107579037, 107589716.
- Glycerone => Glycerone phosphate. ATP + Glycerone <=> ADP + Glycerone phosphate (R01011, EC 2.7.1.29). Catalysed by triose/dihydroxyacetone kinase / FAD-AMP lyase (cyclizing): tkfc (107595319).
- Glycerol <=> D-Glyceraldehyde. Glycerol + NAD+ <=> D-Glyceraldehyde + NADH + H+ (R01036, EC 1.1.1.21). Catalysed by aldehyde reductase: akr1b1.2 (107587162).
- D-Glyceraldehyde <=> D-Glycerate. D-Glyceraldehyde + NAD+ + H2O <=> D-Glycerate + NADH + H+ (R01752, EC 1.2.1.3). Catalysed by aldehyde dehydrogenase (NAD+): aldh2 (107548528), aldh3a2b (107581929), 107583027, aldh3a2a (107586255), 107587226, 107597555; aldehyde dehydrogenase family 9 member A1: aldh9a1a.1 (107549103), 107585917, aldh9a1b (107593789); aldehyde dehydrogenase family 7 member A1: aldh7a1 (107573911).
- D-Glycerate => 2-Phospho-D-glycerate. D-Glycerate + ATP <=> 2-Phospho-D-glycerate + ADP (R08572, EC 2.7.1.165). Catalysed by glycerate 2-kinase: 107552647, glyctk (107584466).
- Glycerol <=> D-Glyceraldehyde. Glycerol + NADP+ <=> D-Glyceraldehyde + NADPH + H+ (R01041, EC 1.1.1.2, 1.1.1.21). Catalysed by alcohol dehydrogenase (NADP+): 107551020, akr1a1b (107594612), 107602015; aldehyde reductase: akr1b1.2.

## Modules complete in this genome
- Acylglycerol degradation (M00098)
- Triacylglycerol biosynthesis (M00089)
